Tryptophan metabolism - Natrinema pallidum
KEGG pathway npl00380
Organism: Natrinema pallidum (Prokaryotes > Archaea > Methanobacteriota > Natrinema)
Projected from a reference pathway through KEGG orthologs, so not all of it need apply to this organism.
Class: Metabolism > Amino acid metabolism

Reactions
  L-Tryptophan => Indole. L-Tryptophan + H2O <=> Indole + Pyruvate + Ammonia (R00673, EC 4.1.99.1). Catalysed by tryptophanase: FGF80_00040.
  3-Hydroxyanthranilate => Cinnavalininate. 2 3-Hydroxyanthranilate + 4 Oxygen <=> Cinnavalininate + 2 Superoxide + 2 Hydrogen peroxide + 2 H+ (R02670, EC 1.11.1.21). Catalysed by catalase-peroxidase: katG (FGF80_11775).
  Indole-3-acetaldehyde => Indole-3-acetate. Indole-3-acetaldehyde + NAD+ + H2O <=> Indole-3-acetate + NADH + H+ (R02678, EC 1.2.1.3). Catalysed by aldehyde dehydrogenase (NAD+): FGF80_02780, FGF80_16170, FGF80_07505, FGF80_02705, FGF80_16015, FGF80_17470.
  2-Oxoadipate => Glutaryl-CoA. 2-Oxoadipate + CoA + NAD+ <=> Glutaryl-CoA + CO2 + NADH + H+ (R01933, EC 1.2.1.-). Catalysed by dihydrolipoyl dehydrogenase: lpdA (FGF80_01580).
  Glutaryl-CoA => Crotonoyl-CoA. Glutaryl-CoA + Electron-transferring flavoprotein <=> Crotonoyl-CoA + Reduced electron-transferring flavoprotein + CO2 (R02488, EC 1.3.8.6). Catalysed by glutaryl-CoA dehydrogenase: FGF80_15855.
  Acetoacetyl-CoA => Acetyl-CoA. 2 Acetyl-CoA <=> CoA + Acetoacetyl-CoA (R00238, EC 2.3.1.9). Catalysed by acetyl-CoA C-acetyltransferase: FGF80_11335, FGF80_11345, FGF80_01810, FGF80_13055.
  5-Hydroxyindoleacetaldehyde => 5-Hydroxyindoleacetate. 5-Hydroxyindoleacetaldehyde + NAD+ + H2O <=> 5-Hydroxyindoleacetate + H+ + NADH (R04903, EC 1.2.1.3). Catalysed by aldehyde dehydrogenase (NAD+): FGF80_02780, FGF80_16170, FGF80_07505, FGF80_02705, FGF80_16015, FGF80_17470.
